Capsule polysaccharide biosynthesis in Vagococcus fluvialis bH819

Class: Capsule biogenesis. Proteins placed by automatic annotation (unreviewed entries).

Member: non-specific protein-tyrosine kinase (EC 2.7.10.2). Genes: FM121_04085 (A0A1X6WLN1)
  L-tyrosyl-[protein] + ATP = O-phospho-L-tyrosyl-[protein] + ADP + H(+) [RHEA:10596]
